Pathway: Novobiocin biosynthesis - Nitrosospira multiformis
KEGG pathway nmu00401
Organism: Nitrosospira multiformis (Prokaryotes > Bacteria > Betaproteobacteria > Nitrosospira)
Derived from the reference map by orthology, which does not show that the pathway is active here.
Class: Metabolism > Biosynthesis of other secondary metabolites

## Reactions
- L-Tyrosine <=> 3-(4-Hydroxyphenyl)pyruvate. L-Tyrosine + 2-Oxoglutarate <=> 3-(4-Hydroxyphenyl)pyruvate + L-Glutamate (R00734, EC 2.6.1.1, 2.6.1.9). Catalysed by aspartate aminotransferase: Nmul_A1360; histidinol-phosphate aminotransferase: Nmul_A0818, Nmul_A2193.
- Prephenate => 3-(4-Hydroxyphenyl)pyruvate. Prephenate + NAD+ <=> 3-(4-Hydroxyphenyl)pyruvate + CO2 + NADH + H+ (R01728, EC 1.3.1.12). Catalysed by prephenate dehydrogenase: Nmul_A2195.
